MapMan bin: Coenzyme metabolism > prenylquinone biosynthesis > ubiquinone biosynthesis > accessory protein activities > accessory protein (COQ4)
Species: Solanum lycopersicum
Database: MapMan bin assignment (MapMan store resource 539)
Identifier: 7.8.3.5.1
Parent bin: Coenzyme metabolism > prenylquinone biosynthesis > ubiquinone biosynthesis > accessory protein activities

Genes assigned to this bin (1):
- Solyc05g012150
